# External stimuli response > temperature

Organism: Cucumis sativus L.
Source: MapMan bin assignment (PLAZA 5.0)

External stimuli response > temperature > sensing and signalling (4):
CsaV3_1G032770, CsaV3_3G015190, CsaV3_5G038390, CsaV3_6G052070

External stimuli response > temperature > heat response (5):
CsaV3_1G005900, CsaV3_3G001500, CsaV3_3G026720, CsaV3_4G036670, CsaV3_5G015660

External stimuli response > temperature > cold response (11):
- CsaV3_1G009900
- CsaV3_2G014060
- CsaV3_3G000760
- CsaV3_3G016760
- CsaV3_3G027730
- CsaV3_4G007620
- CsaV3_4G008000
- CsaV3_5G003250
- CsaV3_5G005890
- CsaV3_5G023160
- CsaV3_7G000900

Identifier: 26.4
Parent bin: External stimuli response
Child terms with annotated genes: External stimuli response > temperature > sensing and signalling (4); External stimuli response > temperature > heat response (5); External stimuli response > temperature > cold response (11)
